A KEGG organism pathway
Organism: Virgibacillus pantothenticus (Prokaryotes > Bacteria > Bacilli > Virgibacillus)
Genes are placed on KEGG's reference pathway by orthology. The organism may not use every step.

Reactions
3-Hydroxy-3-(4-methylpent-3-en-1-yl)glutaryl-CoA => 7-Methyl-3-oxo-6-octenoyl-CoA. 3-Hydroxy-3-(4-methylpent-3-en-1-yl)glutaryl-CoA <=> 7-Methyl-3-oxo-6-octenoyl-CoA + Acetate (R08090, EC 4.1.3.4). Catalysed by hydroxymethylglutaryl-CoA lyase: KBP50_04300.
7-Methyl-3-oxo-6-octenoyl-CoA => 5-Methylhex-4-enoyl-CoA. 7-Methyl-3-oxo-6-octenoyl-CoA + CoA <=> 5-Methylhex-4-enoyl-CoA + Acetyl-CoA (R08091, EC 2.3.1.16). Catalysed by acetyl-CoA acyltransferase: KBP50_11575, KBP50_13495.
(2E)-5-Methylhexa-2,4-dienoyl-CoA => 3-Hydroxy-5-methylhex-4-enoyl-CoA. (2E)-5-Methylhexa-2,4-dienoyl-CoA + H2O <=> 3-Hydroxy-5-methylhex-4-enoyl-CoA (R08093, EC 4.2.1.17). Catalysed by enoyl-CoA hydratase: KBP50_13955.
5-Methyl-3-oxo-4-hexenoyl-CoA => 3-Methylcrotonyl-CoA. 5-Methyl-3-oxo-4-hexenoyl-CoA + CoA <=> 3-Methylcrotonyl-CoA + Acetyl-CoA (R08095, EC 2.3.1.16). Catalysed by acetyl-CoA acyltransferase: KBP50_11575, KBP50_13495.
cis-2-Methyl-5-isopropylhexa-2,5-dienoyl-CoA => 3-Hydroxy-2,6-dimethyl-5-methylene-heptanoyl-CoA. cis-2-Methyl-5-isopropylhexa-2,5-dienoyl-CoA + H2O <=> 3-Hydroxy-2,6-dimethyl-5-methylene-heptanoyl-CoA (R06411, EC 4.2.1.17). Catalysed by enoyl-CoA hydratase: KBP50_13955.
trans-2-Methyl-5-isopropylhexa-2,5-dienoyl-CoA => 3-Hydroxy-2,6-dimethyl-5-methylene-heptanoyl-CoA. trans-2-Methyl-5-isopropylhexa-2,5-dienoyl-CoA + H2O <=> 3-Hydroxy-2,6-dimethyl-5-methylene-heptanoyl-CoA (R06412, EC 4.2.1.17). Catalysed by enoyl-CoA hydratase: KBP50_13955.

Name of this pathway: Pinene, camphor and geraniol degradation - Virgibacillus pantothenticus
KEGG pathway vpt00907
Class: Metabolism > Metabolism of terpenoids and polyketides
